Organism: Brassica oleracea
Source: MapMan bin assignment (PLAZA 5.0)

Genes assigned to this bin (2):
- BolC7t45141H
- BolC8t50267H

MapMan bin: Protein homeostasis > ubiquitin-proteasome system > 26S proteasome > 20S core particle > alpha-type components > component alpha type-4
Identifier: 19.2.5.1.1.4
Parent bin: Protein homeostasis > ubiquitin-proteasome system > 26S proteasome > 20S core particle > alpha-type components
